A KEGG organism pathway
Organism: Streptomyces microflavus (Prokaryotes > Bacteria > Actinomycetota > Streptomyces)
Derived from the reference map by orthology, which does not show that the pathway is active here.

Reaction sequence 1:
1) Propanoyl-CoA => (S)-Methylmalonyl-CoA. ATP + Propanoyl-CoA + HCO3- <=> ADP + Orthophosphate + (S)-Methylmalonyl-CoA (R01859, EC 6.4.1.3). Catalysed by acetyl-CoA/propionyl-CoA/long-chain acyl-CoA carboxylase, biotin carboxylase, biotin carboxyl carrier protein: SFUL_3998, SFUL_4725; propionyl-CoA/long-chain acyl-CoA carboxylase carboxyl transferase subunit: SFUL_4730; acyl-CoA carboxylase epsilon subunit: SFUL_4729.
2) (S)-Methylmalonyl-CoA <=> (R)-Methylmalonyl-CoA. (R)-Methylmalonyl-CoA <=> (S)-Methylmalonyl-CoA (R02765, EC 5.1.99.1). Catalysed by methylmalonyl-CoA/ethylmalonyl-CoA epimerase: SFUL_5193.
3) (R)-Methylmalonyl-CoA <=> Succinyl-CoA (R00833, EC 5.4.99.2). Catalysed by methylmalonyl-CoA mutase: SFUL_381, SFUL_382.

Reaction sequence 2 (genes listed for only part of it):
1) L-Leucine <=> 4-Methyl-2-oxopentanoate. L-Leucine + 2-Oxoglutarate <=> 4-Methyl-2-oxopentanoate + L-Glutamate (R01090, EC 2.6.1.42). Catalysed by branched-chain amino acid aminotransferase: SFUL_5384, SFUL_1056.
2) 4-Methyl-2-oxopentanoate + Enzyme N6-(lipoyl)lysine => [Dihydrolipoyllysine-residue (2-methylpropanoyl)transferase] S-(3-methylbutanoyl)dihydrolipoyllysine. 4-Methyl-2-oxopentanoate + Thiamin diphosphate <=> 3-Methyl-1-hydroxybutyl-ThPP + CO2 (R07601, EC 1.2.4.4). Catalysed by 2-oxoisovalerate dehydrogenase E1 component subunit alpha: SFUL_3492, SFUL_3475; 2-oxoisovalerate dehydrogenase E1 component subunit beta: SFUL_3474, SFUL_3491. Then: 3-Methyl-1-hydroxybutyl-ThPP + Enzyme N6-(lipoyl)lysine <=> [Dihydrolipoyllysine-residue (2-methylpropanoyl)transferase] S-(3-methylbutanoyl)dihydrolipoyllysine + Thiamin diphosphate (R07602, EC 1.2.4.4). Catalysed by 2-oxoisovalerate dehydrogenase E1 component subunit alpha: SFUL_3492, SFUL_3475; 2-oxoisovalerate dehydrogenase E1 component subunit beta: SFUL_3474, SFUL_3491.
3) [Dihydrolipoyllysine-residue (2-methylpropanoyl)transferase] S-(3-methylbutanoyl)dihydrolipoyllysine => 3-Methylbutanoyl-CoA + Enzyme N6-(dihydrolipoyl)lysine. 3-Methylbutanoyl-CoA + Enzyme N6-(dihydrolipoyl)lysine <=> CoA + [Dihydrolipoyllysine-residue (2-methylpropanoyl)transferase] S-(3-methylbutanoyl)dihydrolipoyllysine (R04097, EC 2.3.1.168). Catalysed by 2-oxoisovalerate dehydrogenase E2 component (dihydrolipoyl transacylase): SFUL_3473, SFUL_3490.
4) Enzyme N6-(dihydrolipoyl)lysine => Enzyme N6-(lipoyl)lysine. Enzyme N6-(dihydrolipoyl)lysine + NAD+ <=> Enzyme N6-(lipoyl)lysine + NADH + H+ (R07618, EC 1.8.1.4). Catalysed by dihydrolipoyl dehydrogenase: SFUL_1749.
5) From the product of step 3: 3-Methylbutanoyl-CoA => 3-Methylcrotonyl-CoA. 3-Methylbutanoyl-CoA + FAD <=> 3-Methylcrotonyl-CoA + FADH2 (R04095, EC 1.3.8.7). Catalysed by acyl-CoA dehydrogenase: SFUL_1214, SFUL_686, SFUL_5895.
6) 3-Methylcrotonyl-CoA => 3-Methylglutaconyl-CoA. ATP + 3-Methylcrotonyl-CoA + HCO3- <=> ADP + Orthophosphate + 3-Methylglutaconyl-CoA (R04138, EC 6.4.1.4). Catalysed by 3-methylcrotonyl-CoA carboxylase alpha subunit: SFUL_2368; 3-methylcrotonyl-CoA carboxylase beta subunit: SFUL_2367.
7) 3-Methylglutaconyl-CoA <=> (S)-3-Hydroxy-3-methylglutaryl-CoA. Reaction R02085. No gene is listed for this step.
8) (S)-3-Hydroxy-3-methylglutaryl-CoA => Acetoacetate. (S)-3-Hydroxy-3-methylglutaryl-CoA <=> Acetyl-CoA + Acetoacetate (R01360, EC 4.1.3.4). Catalysed by hydroxymethylglutaryl-CoA lyase: SFUL_2369.

Further reactions:
  3-Methyl-2-oxobutanoic acid + Thiamin diphosphate => 2-Methyl-1-hydroxypropyl-ThPP. 3-Methyl-2-oxobutanoic acid + Thiamin diphosphate <=> 2-Methyl-1-hydroxypropyl-ThPP + CO2 (R07599, EC 1.2.4.4). Catalysed by 2-oxoisovalerate dehydrogenase E1 component subunit alpha: SFUL_3492, SFUL_3475; 2-oxoisovalerate dehydrogenase E1 component subunit beta: SFUL_3474, SFUL_3491.
  2-Methyl-1-hydroxypropyl-ThPP + Enzyme N6-(lipoyl)lysine <=> [Dihydrolipoyllysine-residue (2-methylpropanoyl)transferase] S-(2-methylpropanoyl)dihydrolipoyllysine + Thiamin diphosphate (R07600, EC 1.2.4.4). Catalysed by 2-oxoisovalerate dehydrogenase E1 component subunit alpha: SFUL_3492, SFUL_3475; 2-oxoisovalerate dehydrogenase E1 component subunit beta: SFUL_3474, SFUL_3491.
  (S)-3-Methyl-2-oxopentanoic acid + Thiamin diphosphate => 2-Methyl-1-hydroxybutyl-ThPP. (S)-3-Methyl-2-oxopentanoic acid + Thiamin diphosphate <=> 2-Methyl-1-hydroxybutyl-ThPP + CO2 (R07603, EC 1.2.4.4). Catalysed by 2-oxoisovalerate dehydrogenase E1 component subunit alpha: SFUL_3492, SFUL_3475; 2-oxoisovalerate dehydrogenase E1 component subunit beta: SFUL_3474, SFUL_3491.
  Enzyme N6-(lipoyl)lysine + 2-Methyl-1-hydroxybutyl-ThPP => [Dihydrolipoyllysine-residue (2-methylpropanoyl)transferase] S-(2-methylbutanoyl)dihydrolipoyllysine + Thiamin diphosphate. 2-Methyl-1-hydroxybutyl-ThPP + Enzyme N6-(lipoyl)lysine <=> [Dihydrolipoyllysine-residue (2-methylpropanoyl)transferase] S-(2-methylbutanoyl)dihydrolipoyllysine + Thiamin diphosphate (R07604, EC 1.2.4.4). Catalysed by 2-oxoisovalerate dehydrogenase E1 component subunit alpha: SFUL_3492, SFUL_3475; 2-oxoisovalerate dehydrogenase E1 component subunit beta: SFUL_3474, SFUL_3491.
  [Dihydrolipoyllysine-residue (2-methylpropanoyl)transferase] S-(2-methylbutanoyl)dihydrolipoyllysine => (S)-2-Methylbutanoyl-CoA + Enzyme N6-(dihydrolipoyl)lysine. (S)-2-Methylbutanoyl-CoA + Enzyme N6-(dihydrolipoyl)lysine <=> CoA + [Dihydrolipoyllysine-residue (2-methylpropanoyl)transferase] S-(2-methylbutanoyl)dihydrolipoyllysine (R03174, EC 2.3.1.168). Catalysed by 2-oxoisovalerate dehydrogenase E2 component (dihydrolipoyl transacylase): SFUL_3473, SFUL_3490.
  (S)-2-Methylbutanoyl-CoA => 2-Methylbut-2-enoyl-CoA. (S)-2-Methylbutanoyl-CoA + Acceptor <=> 2-Methylbut-2-enoyl-CoA + Reduced acceptor (R03172, EC 1.3.8.5, 1.3.8.7). Catalysed by acyl-CoA dehydrogenase: SFUL_1214, SFUL_686, SFUL_5895; short-chain 2-methylacyl-CoA dehydrogenase: SFUL_2370.
  2-Methylbut-2-enoyl-CoA => (2S,3S)-3-Hydroxy-2-methylbutanoyl-CoA. (2S,3S)-3-Hydroxy-2-methylbutanoyl-CoA <=> 2-Methylbut-2-enoyl-CoA + H2O (R04204, EC 4.2.1.17). Catalysed by enoyl-CoA hydratase: SFUL_6262, SFUL_5253; 3-hydroxyacyl-CoA dehydrogenase / enoyl-CoA hydratase / 3-hydroxybutyryl-CoA epimerase: SFUL_6502.
  (2S,3S)-3-Hydroxy-2-methylbutanoyl-CoA <=> 2-Methylacetoacetyl-CoA. (2S,3S)-3-Hydroxy-2-methylbutanoyl-CoA + NAD+ <=> 2-Methylacetoacetyl-CoA + NADH + H+ (R04203, EC 1.1.1.35). Catalysed by 3-hydroxyacyl-CoA dehydrogenase / enoyl-CoA hydratase / 3-hydroxybutyryl-CoA epimerase: SFUL_6502.
  2-Methylacetoacetyl-CoA => Propanoyl-CoA + Acetyl-CoA. Propanoyl-CoA + Acetyl-CoA <=> CoA + 2-Methylacetoacetyl-CoA (R00927, EC 2.3.1.16). Catalysed by acetyl-CoA acyltransferase: SFUL_5990, SFUL_1887.
  Acetyl-CoA <=> Acetoacetyl-CoA. 2 Acetyl-CoA <=> CoA + Acetoacetyl-CoA (R00238, EC 2.3.1.16, 2.3.1.9). Catalysed by acetyl-CoA C-acetyltransferase: SFUL_5194, SFUL_6086, SFUL_322, SFUL_1585, SFUL_1916, SFUL_2685, SFUL_2933, SFUL_6501; acetyl-CoA acyltransferase: SFUL_5990, SFUL_1887.
  [Dihydrolipoyllysine-residue (2-methylpropanoyl)transferase] S-(2-methylpropanoyl)dihydrolipoyllysine => 2-Methylpropanoyl-CoA + Enzyme N6-(dihydrolipoyl)lysine. 2-Methylpropanoyl-CoA + Enzyme N6-(dihydrolipoyl)lysine <=> CoA + [Dihydrolipoyllysine-residue (2-methylpropanoyl)transferase] S-(2-methylpropanoyl)dihydrolipoyllysine (R02662, EC 2.3.1.168). Catalysed by 2-oxoisovalerate dehydrogenase E2 component (dihydrolipoyl transacylase): SFUL_3473, SFUL_3490.
  2-Methylpropanoyl-CoA => 2-Methylprop-2-enoyl-CoA. 2-Methylpropanoyl-CoA + Acceptor <=> 2-Methylprop-2-enoyl-CoA + Reduced acceptor (R02661, EC 1.3.8.5, 1.3.8.7). Catalysed by acyl-CoA dehydrogenase: SFUL_1214, SFUL_686, SFUL_5895; short-chain 2-methylacyl-CoA dehydrogenase: SFUL_2370.
  2-Methylprop-2-enoyl-CoA => (S)-3-Hydroxyisobutyryl-CoA. 2-Methylprop-2-enoyl-CoA + H2O <=> (S)-3-Hydroxyisobutyryl-CoA (R04224, EC 4.2.1.17). Catalysed by enoyl-CoA hydratase: SFUL_6262, SFUL_5253; 3-hydroxyacyl-CoA dehydrogenase / enoyl-CoA hydratase / 3-hydroxybutyryl-CoA epimerase: SFUL_6502.
  (S)-3-Hydroxyisobutyrate <=> (S)-Methylmalonate semialdehyde. (S)-3-Hydroxyisobutyrate + NAD+ <=> (S)-Methylmalonate semialdehyde + NADH + H+ (R05066, EC 1.1.1.31). Catalysed by 3-hydroxyisobutyrate dehydrogenase: SFUL_6263.
  (S)-Methylmalonate semialdehyde => Methylmalonate. (S)-Methylmalonate semialdehyde + NAD+ + H2O <=> Methylmalonate + NADH + H+ (R03869, EC 1.2.1.3). Catalysed by aldehyde dehydrogenase (NAD+): SFUL_976, SFUL_3082, SFUL_1239, SFUL_2957, SFUL_4716, SFUL_1909.
  Methylmalonate => (R)-Methylmalonyl-CoA. Methylmalonate + CoA + ATP <=> (R)-Methylmalonyl-CoA + AMP + Diphosphate (R03383, EC 6.2.1.-). Catalysed by malonyl-CoA/methylmalonyl-CoA synthetase: SFUL_1992.
  3-Methylcrotonyl-CoA <=> 3-Hydroxyisovaleryl-CoA. 3-Hydroxyisovaleryl-CoA <=> 3-Methylcrotonyl-CoA + H2O (R04137, EC 4.2.1.17). Catalysed by enoyl-CoA hydratase: SFUL_6262, SFUL_5253; 3-hydroxyacyl-CoA dehydrogenase / enoyl-CoA hydratase / 3-hydroxybutyryl-CoA epimerase: SFUL_6502.
  Acetoacetate <=> Acetoacetyl-CoA. Succinyl-CoA + Acetoacetate <=> Succinate + Acetoacetyl-CoA (R00410, EC 2.8.3.5). Catalysed by 3-oxoacid CoA-transferase subunit A: SFUL_5308; 3-oxoacid CoA-transferase subunit B: SFUL_5309.
  Acetoacetate => Acetoacetyl-CoA. ATP + Acetoacetate + CoA <=> AMP + Diphosphate + Acetoacetyl-CoA (R01357, EC 6.2.1.16). Catalysed by acetoacetyl-CoA synthetase: SFUL_915.
  L-Valine <=> 3-Methyl-2-oxobutanoic acid. L-Valine + 2-Oxoglutarate <=> 3-Methyl-2-oxobutanoic acid + L-Glutamate (R01214, EC 2.6.1.42). Catalysed by branched-chain amino acid aminotransferase: SFUL_5384, SFUL_1056.
  L-Valine <=> 3-Methyl-2-oxobutanoic acid. L-Valine + H2O + NAD+ <=> 3-Methyl-2-oxobutanoic acid + Ammonia + NADH + H+ (R01434, EC 1.4.1.23). Catalysed by valine dehydrogenase (NAD+): SFUL_3855.
  2-Methyl-3-oxopropanoate => Propanoyl-CoA. 2-Methyl-3-oxopropanoate + CoA + NAD+ <=> Propanoyl-CoA + CO2 + NADH + H+ (R00922, EC 1.2.1.27). Catalysed by malonate-semialdehyde dehydrogenase (acetylating) / methylmalonate-semialdehyde dehydrogenase: SFUL_2275, SFUL_6266.
  L-Isoleucine <=> (S)-3-Methyl-2-oxopentanoic acid. L-Isoleucine + 2-Oxoglutarate <=> (S)-3-Methyl-2-oxopentanoic acid + L-Glutamate (R02199, EC 2.6.1.42). Catalysed by branched-chain amino acid aminotransferase: SFUL_5384, SFUL_1056.
  L-3-Aminoisobutanoate <=> (S)-Methylmalonate semialdehyde. L-3-Aminoisobutanoate + 2-Oxoglutarate <=> (S)-Methylmalonate semialdehyde + L-Glutamate (R04188, EC 2.6.1.22). Catalysed by 4-aminobutyrate aminotransferase / (S)-3-amino-2-methylpropionate transaminase / 5-aminovalerate transaminase: SFUL_5607.

The pathway described above: Valine, leucine and isoleucine degradation - Streptomyces microflavus
KEGG pathway sfi00280
Class: Metabolism > Amino acid metabolism

Modules complete in this genome:
  Propanoyl-CoA metabolism, propanoyl-CoA => succinyl-CoA (M00741)
